# Lipid metabolism > fatty acid biosynthesis > fatty acid desaturation > electron supply > cytochrome electron shuttle hemoprotein (Cyt-b5)

Organism: Trifolium pratense
Source: MapMan bin assignment (PLAZA 5.0)

Genes assigned to this bin (5):
TPR.G23724, TPR.G33628, TPR.G33725, TPR.G4703, TPR.G5583

Identifier: 5.1.7.1.2
Parent bin: Lipid metabolism > fatty acid biosynthesis > fatty acid desaturation > electron supply
